Organism: Persephonella hydrogeniphila. Proteins placed by automatic annotation (unreviewed entries).

Sub-pathway: N(2)-acetyl-L-ornithine from L-glutamate
Step 1 of 4: amino-acid N-acetyltransferase (EC 2.3.1.1); glutamate N-acetyltransferase (EC 2.3.1.35). Genes: argJ (SAMN06265182_1466, A0A285NJB9)
  L-glutamate + acetyl-CoA = N-acetyl-L-glutamate + CoA + H(+) [RHEA:24292]
  N(2)-acetyl-L-ornithine + L-glutamate = N-acetyl-L-glutamate + L-ornithine [RHEA:15349]
Step 2 of 4: acetylglutamate kinase (EC 2.7.2.8). Genes: argB (SAMN06265182_1709, A0A285NKM7)
  N-acetyl-L-glutamate + ATP = N-acetyl-L-glutamyl 5-phosphate + ADP [RHEA:14629]
Step 3 of 4: N-acetyl-gamma-glutamyl-phosphate reductase (EC 1.2.1.38). Genes: argC (SAMN06265182_1103, A0A285NEK6)
  N-acetyl-L-glutamate 5-semialdehyde + phosphate + NADP(+) = N-acetyl-L-glutamyl 5-phosphate + NADPH + H(+) [RHEA:21588]
Step 4 of 4: acetylornithine transaminase (EC 2.6.1.11). Genes: argD (SAMN06265182_0734, A0A285NFD2)
  N(2)-acetyl-L-ornithine + 2-oxoglutarate = N-acetyl-L-glutamate 5-semialdehyde + L-glutamate [RHEA:18049]

Sub-pathway: carbamoyl phosphate from bicarbonate
Step 1 of 1: carbamoyl-phosphate synthase (glutamine-hydrolyzing) (EC 6.3.5.5). Genes: carA (SAMN06265182_1385, A0A285NLE0)
  hydrogencarbonate + L-glutamine + 2 ATP + H2O = carbamoyl phosphate + L-glutamate + 2 ADP + phosphate + 2 H(+) [RHEA:18633]
  L-glutamine + H2O = L-glutamate + NH4(+) [RHEA:15889]

Sub-pathway: L-arginine from L-ornithine and carbamoyl phosphate
Step 2 of 3: argininosuccinate synthase (EC 6.3.4.5). Genes: argG (SAMN06265182_0569, A0A285NEP8)
  L-citrulline + L-aspartate + ATP = 2-(N(omega)-L-arginino)succinate + AMP + diphosphate + H(+) [RHEA:10932]
Step 3 of 3: argininosuccinate lyase (EC 4.3.2.1). Genes: argH (SAMN06265182_0952, A0A285NCD7)
  2-(N(omega)-L-arginino)succinate = fumarate + L-arginine [RHEA:24020]

Pathway: L-arginine biosynthesis (amino-acid biosynthesis) in Persephonella hydrogeniphila.
